Exchange and demand reactions in Perlucidibaca aquatica BK296
Subsystem of EMBL GEMs Perlucidibaca aquatica BK296, a genome-scale metabolic model of Perlucidibaca aquatica BK296. It holds 106 reactions.

Boundary reactions, extracellular space, both ways: (S)-Propane-1,2-diol; H2O; H+; 2-Phosphoglycolate; L-Leucine; 3-Methylbutanoic acid; L-Alanine; Chloride; Acetoacetate; Acetaldehyde; Acetate; Phosphate; Ammonium; D-Alanyl-D-alanine; L-Asparagine; D-Alanine; Glycine; N-Acetyl-D-glucosamine(anhydrous)N-Acetylmuramic acid; Fe3+; L-Aspartate; Potassium; L-Proline; Methanol; Butanol; Butyrate (n-C4:0); Benzoate; Calcium; Choline sulfate; Citrate; Magnesium; Mn2+; Co2+; Zinc; Formate; Cold adapted KDO(2)-lipid (A); Oxalate; CO2; Cytosine; Cu2+; Cu+; O2; L-Glutamate; Decanoate (n-C10:0); Dodecanoate (n-C12:0); D-Serine; Hexadecanoate (n-C16:0); Hexadecenoate (n-C16:1); Octadecanoate (n-C18:0); Octadecenoate (n-C18:1); Tetradecanoate (n-C14:0); Ethanol; H2; Fe2+; Enterochelin; Fe-enterobactin; Formamide; Sn-Glycero-3-phosphoethanolamine; Reduced glutathione; D-Glucuronate; Glycine betaine; Glycolate; Glycerol; Oxidized glutathione; Hydrogen peroxide; Guanine; Hydrogen sulfide; 4-Hydroxyphenylacetate; Hypoxanthine; L-Isoleucine; Myo-Inositol; KDO(2)-lipid IV(A); KDO(2)-lipid (A); L-Lactate; D-Mannose 1-phosphate; Molybdate; Nitrite; Nitrate; Undecaprenyl diphosphate galactose-rhamnose-mannose-abequose-acetyl; Octanoate (n-C8:0); (R)-Pantothenate; Propionate (n-C3:0); 1-Propanol; L-Prolinylglycine; Pyridoxamine; Pyridoxine; Pyruvate; Sulfate; Spermidine; Shikimate; Sulfite; Sulfur; Trimethylamine; Trimethylamine N-oxide; Toluene; Thiosulfate; Tetradecenoate (n-C14:1); Uracil; Xanthosine.

Boundary reactions, cytosol, leaves the system: 2-Octaprenyl-6-hydroxyphenol; P-Cresol; 4-Hydroxy-benzyl alcohol; 5'-deoxyribose; Bis-molybdopterin guanine dinucleotide; Heme O; Lipoate (protein bound); Siroheme.